MapMan bin: RNA processing > organelle machinery > RNA modification > C-to-U RNA editing > PPR-type RNA editing factor activities > RNA editing factor (GRS1/EMP9)
Species: Brassica oleracea
Database: MapMan bin assignment (PLAZA 5.0)
Identifier: 16.11.3.3.4.37
Parent bin: RNA processing > organelle machinery > RNA modification > C-to-U RNA editing > PPR-type RNA editing factor activities

Genes assigned to this bin (1):
- BolC1t00650H
